Benzoate degradation - Streptomyces auratus
KEGG pathway sauh00362
Organism: Streptomyces auratus (Prokaryotes > Bacteria > Actinomycetota > Streptomyces)
The steps and any description are KEGG's general ones. This genome's genes are matched to them by orthology.
Class: Metabolism > Xenobiotics biodegradation and metabolism

Reactions
Cyclohexane-1-carboxylate => Cyclohexane-1-carbonyl-CoA. Cyclohexane-1-carboxylate + CoA + ATP <=> Cyclohexane-1-carbonyl-CoA + AMP + Diphosphate (R05620, EC 6.2.1.-). Catalysed by cyclohexanecarboxylate-CoA ligase: aroA (SU9_031580).
2-Oxo-2,3-dihydrofuran-5-acetate => 3-Oxoadipate. 2-Oxo-2,3-dihydrofuran-5-acetate + H2O <=> 3-Oxoadipate (R02991, EC 3.1.1.24). Catalysed by 3-oxoadipate enol-lactonase / 4-carboxymuconolactone decarboxylase: pcaC (SU9_028435).
Cyclohexane-1-carboxylate => trans-4-Hydroxycyclohexanecarboxylate. Cyclohexane-1-carboxylate + 2 Reduced ferredoxin + Oxygen + 2 H+ <=> trans-4-Hydroxycyclohexanecarboxylate + 2 Oxidized ferredoxin + H2O (R13327, EC 1.14.15.40). Catalysed by 3-phenylpropionate/trans-cinnamate dioxygenase ferredoxin reductase component: SU9_008435, SU9_010170.
3-Oxoadipyl-CoA => Succinyl-CoA + Acetyl-CoA. Succinyl-CoA + Acetyl-CoA <=> CoA + 3-Oxoadipyl-CoA (R00829, EC 2.3.1.16). Catalysed by acetyl-CoA acyltransferase: SU9_002450, SU9_009430, SU9_009530, SU9_027210.
2-Carboxy-2,5-dihydro-5-oxofuran-2-acetate <=> 2-Oxo-2,3-dihydrofuran-5-acetate. 2-Carboxy-2,5-dihydro-5-oxofuran-2-acetate <=> 2-Oxo-2,3-dihydrofuran-5-acetate + CO2 (R03470, EC 4.1.1.44). Catalysed by 3-oxoadipate enol-lactonase / 4-carboxymuconolactone decarboxylase: pcaC.
4-Hydroxybenzoate <=> 3,4-Dihydroxybenzoate. 4-Hydroxybenzoate + Oxygen + NADPH + H+ <=> 3,4-Dihydroxybenzoate + NADP+ + H2O (R01298, EC 1.14.13.2). Catalysed by p-hydroxybenzoate 3-monooxygenase: SU9_004295.
3-Hydroxypimeloyl-CoA => 3-Oxopimeloyl-CoA. 3-Hydroxypimeloyl-CoA + NAD+ <=> 3-Oxopimeloyl-CoA + NADH + H+ (R05305, EC 1.1.1.35). Catalysed by 3-hydroxyacyl-CoA dehydrogenase / enoyl-CoA hydratase / 3-hydroxybutyryl-CoA epimerase: SU9_029255.
3-Oxopimeloyl-CoA => Glutaryl-CoA. 3-Oxopimeloyl-CoA + CoA <=> Glutaryl-CoA + Acetyl-CoA (R05586, EC 2.3.1.16). Catalysed by acetyl-CoA acyltransferase: SU9_002450, SU9_009430, SU9_009530, SU9_027210.
Glutaryl-CoA => Crotonoyl-CoA. Glutaryl-CoA + Electron-transferring flavoprotein <=> Crotonoyl-CoA + Reduced electron-transferring flavoprotein + CO2 (R02488, EC 1.3.8.6). Catalysed by glutaryl-CoA dehydrogenase: SU9_006635.
Crotonoyl-CoA => (S)-3-Hydroxybutanoyl-CoA. (S)-3-Hydroxybutanoyl-CoA <=> Crotonoyl-CoA + H2O (R03026, EC 4.2.1.17). Catalysed by enoyl-CoA hydratase: SU9_024425; 3-hydroxyacyl-CoA dehydrogenase / enoyl-CoA hydratase / 3-hydroxybutyryl-CoA epimerase: SU9_029255.
(S)-3-Hydroxybutanoyl-CoA => Acetoacetyl-CoA. (S)-3-Hydroxybutanoyl-CoA + NADP+ <=> Acetoacetyl-CoA + NADPH + H+ (R01976, EC 1.1.1.157). Catalysed by 3-hydroxybutyryl-CoA dehydrogenase: SU9_005730, SU9_016940, SU9_024075, SU9_028735, SU9_031635.
Acetoacetyl-CoA => Acetyl-CoA. 2 Acetyl-CoA <=> CoA + Acetoacetyl-CoA (R00238, EC 2.3.1.16, 2.3.1.9). Catalysed by acetyl-CoA C-acetyltransferase: SU9_002450, SU9_009530, SU9_003840, SU9_013265, SU9_024145, SU9_029250; acetyl-CoA acyltransferase: SU9_002450, SU9_009430, SU9_009530, SU9_027210.

Compounds on the reference map, across all species
Pyruvate; Acetyl-CoA; Oxaloacetate; Acetaldehyde; Catechol; Succinyl-CoA; Phenol; 4-Hydroxybenzoate; Benzoate; 2,3-Dihydroxybenzoate; 3,4-Dihydroxybenzoate; Acetoacetyl-CoA; Benzoyl-CoA; Glutaryl-CoA; Hydroquinone; 3-Hydroxybenzoate; 2-Hydroxy-2,4-pentadienoate; 2,5-Dihydroxybenzoate; 2-Hydroxymuconate semialdehyde; 3-Oxoadipate; Crotonoyl-CoA; Pimeloyl-CoA; (S)-3-Hydroxybutanoyl-CoA; 3-Carboxy-cis,cis-muconate; 2-Carboxy-2,5-dihydro-5-oxofuran-2-acetate; Benzene; Resorcinol; 2-Maleylacetate; 3-Oxoadipyl-CoA; Glutaconyl-1-CoA; cis,cis-Muconate; 2-Hydroxymuconate; 4-Methoxybenzoate; Benzene-1,2,4-triol; 4-Hydroxybenzoyl-CoA; gamma-Oxalocrotonate; 2-Oxo-2,3-dihydrofuran-5-acetate; 4-Hydroxy-2-oxopentanoate; 2-Pyrone-4,6-dicarboxylate; 3-Hydroxy-cis,cis-muconate; 4-Oxocyclohexanecarboxylate; cis-1,2-Dihydrobenzene-1,2-diol; 4-Carboxy-4-hydroxy-2-oxoadipate; (1E,3E)-4-Hydroxybuta-1,3-diene-1,2,4-tricarboxylate; trans-4-Hydroxycyclohexanecarboxylate; (1E)-4-Oxobut-1-ene-1,2,4-tricarboxylate; 3-Carboxy-2-hydroxymuconate semialdehyde; 4-Carboxy-2-hydroxymuconate semialdehyde; 3-Carboxy-2,5-dihydro-5-oxofuran-2-acetate; 2-Hydroxy-2-hydropyrone-4,6-dicarboxylate; Parapyruvate; 4-Methylene-2-oxoglutarate; (1R,6S)-1,6-Dihydroxycyclohexa-2,4-diene-1-carboxylate; Cyclohexa-1,5-diene-1-carbonyl-CoA; 2-Aminobenzenesulfonate; 3-Sulfocatechol; 3-Hydroxypimeloyl-CoA; 3-Oxopimeloyl-CoA; 6-Carboxyhex-2-enoyl-CoA; 6-Hydroxycyclohex-1-ene-1-carbonyl-CoA; Cyclohexa-2,5-diene-1-carbonyl-CoA; Cyclohexa-1,4-diene-1-carbonyl-CoA; Cyclohex-1-ene-1-carbonyl-CoA; 2-Hydroxycyclohexane-1-carbonyl-CoA; 2-Oxocyclohexane-1-carbonyl-CoA; 6-Oxocyclohex-1-ene-1-carbonyl-CoA; Cyclohexane-1-carboxylate; Cyclohexane-1-carbonyl-CoA; 5-Carboxy-2-pentenoyl-CoA; (S)-5-Oxo-2,5-dihydrofuran-2-acetate; 3,4-Didehydroadipyl-CoA; 3,4-Didehydroadipyl-CoA semialdehyde; 2,3-Epoxy-2,3-dihydrobenzoyl-CoA; 2,6-Dihydroxybenzoate; cis-4-Hydroxycyclohexane-1-carboxylate; 4-Oxocyclohex-2-ene-1-carboxylate; 4-Oxocyclohex-2,5-dienecarboxylate

Related pathways
Glycolysis / Gluconeogenesis; Citrate cycle (TCA cycle); Tyrosine metabolism; Phenylalanine metabolism; Chlorocyclohexane and chlorobenzene degradation; Aminobenzoate degradation; Folate biosynthesis
